# Protein homeostasis > ubiquitin-proteasome system > membrane-associated protein degradation > ER-associated protein degradation (ERAD) > HRD1 E3 ubiquitin ligase complex > associated plant-specific component EBS7

Organism: Amborella trichopoda
Source: MapMan bin assignment (PLAZA 5.0)

Genes assigned to this bin (1):
- ATR0626G110

Identifier: 19.2.4.2.1.5
Parent bin: Protein homeostasis > ubiquitin-proteasome system > membrane-associated protein degradation > ER-associated protein degradation (ERAD) > HRD1 E3 ubiquitin ligase complex
